Fe-Mo cofactor biosynthesis in Pseudodesulfovibrio piezophilus C1TLV30

Class: Cofactor biosynthesis. Proteins placed by automatic annotation (unreviewed entries).

Other members. Genes: BN4_20073 (M1WN31), nifB (BN4_20077, M1WSE3), nifE (BN4_20075, M1WU21)
